Gut microbiome atlas model msp_0799: Riboflavin metabolism
Organism: unclassified Bacteroides (metagenomic species pangenome msp_0799)
11 reactions.
The model file names no subsystems; reactions are grouped by the subsystem or pathway that their identifiers have in BiGG, VMH, KEGG or MetaCyc, so a group may be only a fragment of its pathway.

reaction | equation | compartment | EC | gene rule | PMID
GTP 7,8-8,9-dihydrolase (pyrophosphate-forming) | 3 H2O + GTP -> PPi + Formate + H+ + 2,5-Diamino-6-(5'-phosphoribosylamino)-4-pyrimidineone | cytosol | 3.5.4.25 | - | -
2,5-Diamino-6-hydroxy-4-(5-phosphoribosylamino)-pyrimidine | H2O + H+ + 2,5-Diamino-6-(5'-phosphoribosylamino)-4-pyrimidineone -> NH3 + 5-Amino-6--5-phosphoribosylaminouracil | cytosol | 3.5.4.26 | - | -
5-amino-6-(5-phosphoribitylamino)uracil:NADP+ 1'-oxidoreductase | NADPH + H+ + 5-Amino-6--5-phosphoribosylaminouracil -> NADP + 5-Amino-6--5-phosphoribitylaminouracil | cytosol | 1.1.1.193 | - | -
pyrimidine phosphatase | H2O + 5-Amino-6--5-phosphoribitylaminouracil -> Phosphate + H+ + 4--1-D-Ribitylamino-5-aminouracil | cytosol | 3.1.3.- | - | -
6,7-Dimethyl-8-(1-D-ribityl)lumazine:6,7-dimethyl-8-(1-D-ribityl) | 4--1-D-Ribitylamino-5-aminouracil + 3-4-dihydroxy-2-butanone4-phosphate <-> 2 H2O + Phosphate + H+ + 6-7-Dimethyl-8--1-D-ribityllumazine | cytosol | 2.5.1.9 | - | -
6,7-Dimethyl-8-(1-D-ribityl)lumazine:6,7-dimethyl-8-(1-D-ribityl) | 2 6-7-Dimethyl-8--1-D-ribityllumazine -> Riboflavin + 4--1-D-Ribitylamino-5-aminouracil | cytosol | 2.5.1.9 | - | -
ATP:riboflavin 5'-phosphotransferase | ATP + Riboflavin -> ADP + FMN | cytosol | 2.7.1.26 | - | -
FAD nucleotidohydrolase | AMP + FMN -> H2O + FAD | cytosol | 3.6.1.9, 3.6.1.18 | - | -
ATP:FMN adenylyltransferase | ATP + FMN -> PPi + FAD | cytosol | 2.7.7.2 | - | -
Riboflavin-5-phosphate phosphohydrolase (acid optimum) | H2O + FMN -> Phosphate + H+ + Riboflavin | cytosol | 3.1.3.2 | - | -
3,4-Dihydroxy-2-butanone 4-phosphate synthase | D-Ribulose5-phosphate -> Formate + H+ + 3-4-dihydroxy-2-butanone4-phosphate | cytosol | 4.1.99.12 | - | -